Organism: Pannonibacter phragmitetus 31801, genome GCF_001484065.1 (Alphaproteobacteria); 9 of 10 orthologous groups of one pathway present.

- PyrB, Asparta (COG0540; Hte carbamoyltransferase, catalytic subunit): APZ00_RS20040 (WP_050471673.1, 318 aa)
- AllB, Dihydroorotase (COG0044; EC 3.5.2.3): APZ00_RS00750 (WP_058897779.1, 446 aa), APZ00_RS18210 (WP_058899763.1, 485 aa), APZ00_RS20045 (WP_058899981.1, 433 aa)
- PyrD, Dihydroorotate dehydrogenase (COG0167; EC 1.3.5.2): APZ00_RS00435 (WP_058897740.1, 365 aa), APZ00_RS08780 (WP_058898693.1, 436 aa)
- PyrE, Orotate phosphoribosyltransferase (COG0461; EC 2.4.2.10): APZ00_RS22125 (WP_050471292.1, 193 aa)
- PyrF, Orotidine-5'-phosphate decarboxylase (COG0284; EC 4.1.1.23): APZ00_RS04710 (WP_058898202.1, 242 aa)
- Adk, Adenylate kinase (COG0563; EC 2.7.4.3): APZ00_RS21550 (WP_050474673.1, 201 aa), APZ00_RS22925 (WP_058900326.1, 173 aa)
- PyrH, Uridylate kinase (COG0528; EC 2.7.4.22): APZ00_RS17620 (WP_050473310.1, 238 aa)
- Ndk, Nucleoside diphosphate kinase (COG0105; EC 2.7.4.6): APZ00_RS18395 (WP_050471485.1, 140 aa)
- PyrG, CTP synthase (UTP-ammonia lyase) (COG0504; EC 6.3.4.2): APZ00_RS17985 (WP_050471560.1, 542 aa)
Not found in this genome: PyrC (COG0418)

Pathway or system: Pyrimidine biosynthesis.
